Molybdopterin biosynthesis in Micromonospora inositola

Class: Cofactor biosynthesis. Proteins placed by automatic annotation (unreviewed entries).

Member: molybdopterin molybdotransferase (EC 2.10.1.1). Genes: GA0070613_1142 (A0A1C5HD11), GA0070613_1919 (A0A1C5HWI6)
  adenylyl-molybdopterin + molybdate = Mo-molybdopterin + AMP + H(+) [RHEA:35047]
Member: GTP 3',8-cyclase (EC 4.1.99.22). Genes: moaA (GA0070613_1930, A0A1C5HX29)
  GTP + AH2 + S-adenosyl-L-methionine = (8S)-3',8-cyclo-7,8-dihydroguanosine 5'-triphosphate + 5'-deoxyadenosine + L-methionine + A + H(+) [RHEA:49576]
Member: cyclic pyranopterin monophosphate synthase (EC 4.6.1.17). Genes: moaC (GA0070613_1917, A0A1C5HWG6)
  (8S)-3',8-cyclo-7,8-dihydroguanosine 5'-triphosphate = cyclic pyranopterin phosphate + diphosphate [RHEA:49580]
